L-phenylalanine degradation in Actinomadura macrotermitis

Class: Amino-acid degradation. Proteins placed by automatic annotation (unreviewed entries).

Other members. Genes: ACRB68_24230 (A0A7K0BT62)
